A KEGG organism pathway
Organism: Sandaracinus amylolyticus (Prokaryotes > Bacteria > Myxococcota > Sandaracinus)
Derived from the reference map by orthology, which does not show that the pathway is active here.

Reactions:
2,5-Dichloro-carboxymethylenebut-2-en-4-olide => 2,5-Dichloro-4-oxohex-2-enedioate. 2,5-Dichloro-carboxymethylenebut-2-en-4-olide + H2O <=> 2,5-Dichloro-4-oxohex-2-enedioate (R06835, EC 3.1.1.45). Catalysed by carboxymethylenebutenolidase: DB32_008473.
cis-2-Chloro-4-carboxymethylenebut-2-en-1,4-olide => 2-Chloromaleylacetate. cis-2-Chloro-4-carboxymethylenebut-2-en-1,4-olide + H2O <=> 2-Chloromaleylacetate (R05511, EC 3.1.1.45). Catalysed by carboxymethylenebutenolidase: DB32_008473.
trans-4-Carboxymethylenebut-2-en-4-olide => 2-Maleylacetate. trans-4-Carboxymethylenebut-2-en-4-olide + H2O <=> 2-Maleylacetate (R06838, EC 3.1.1.45). Catalysed by carboxymethylenebutenolidase: DB32_008473.
cis-4-Carboxymethylenebut-2-en-4-olide => 2-Maleylacetate. cis-4-Carboxymethylenebut-2-en-4-olide + H2O <=> 2-Maleylacetate (R03893, EC 3.1.1.45). Catalysed by carboxymethylenebutenolidase: DB32_008473.
Protoanemonin => cis-Acetylacrylate. Protoanemonin + H2O <=> cis-Acetylacrylate (R05510, EC 3.1.1.45). Catalysed by carboxymethylenebutenolidase: DB32_008473.
2,3,5-Trichlorodienelactone => 2,3,5-Trichloromaleylacetate. 2,3,5-Trichlorodienelactone + H2O <=> 2,3,5-Trichloromaleylacetate (R09136, EC 3.1.1.45). Catalysed by carboxymethylenebutenolidase: DB32_008473.

This pathway is Chlorocyclohexane and chlorobenzene degradation - Sandaracinus amylolyticus.
KEGG pathway samy00361
Class: Metabolism > Xenobiotics biodegradation and metabolism
